DTTP biosynthesis in Dyadobacter jiangsuensis

Class: Pyrimidine metabolism. Proteins placed by automatic annotation (unreviewed entries).

Member: thymidylate synthase (EC 2.1.1.45). Genes: thyA (CLV60_106172, A0A2P8G3M7)
  dUMP + (6R)-5,10-methylene-5,6,7,8-tetrahydrofolate = 7,8-dihydrofolate + dTMP [RHEA:12104]
